Pathway: Ribosome - Burkholderia metallica
KEGG pathway bmec03010
Organism: Burkholderia metallica (Prokaryotes > Bacteria > Betaproteobacteria > Burkholderia)
The steps and any description are KEGG's general ones. This genome's genes are matched to them by orthology.
Class: Genetic Information Processing > Translation

Genes
  WJ16_00055: 16S ribosomal RNA [K01977]
  WJ16_01250: 16S ribosomal RNA [K01977]
  WJ16_02320: 16S ribosomal RNA [K01977]
  WJ16_11530: 16S ribosomal RNA [K01977]
  WJ16_16530: 16S ribosomal RNA [K01977]
  WJ16_30990: 16S ribosomal RNA [K01977]
  WJ16_00050: 23S ribosomal RNA [K01980]
  WJ16_01265: 23S ribosomal RNA [K01980]
  WJ16_02335: 23S ribosomal RNA [K01980]
  WJ16_11515: 23S ribosomal RNA [K01980]
  WJ16_16545: 23S ribosomal RNA [K01980]
  WJ16_30975: 23S ribosomal RNA [K01980]
  WJ16_00045: 5S ribosomal RNA [K01985]
  WJ16_01270: 5S ribosomal RNA [K01985]
  WJ16_02340: 5S ribosomal RNA [K01985]
  WJ16_11510: 5S ribosomal RNA [K01985]
  WJ16_16550: 5S ribosomal RNA [K01985]
  WJ16_30970: 5S ribosomal RNA [K01985]
  rpsA (WJ16_04880): 30S ribosomal protein S1 [K02945]
  WJ16_10365: 30S ribosomal protein S2 [K02967]
  WJ16_01400: 30S ribosomal protein S3 [K02982]
  WJ16_01495: 30S ribosomal protein S4 [K02986]
  WJ16_01455: 30S ribosomal protein S5 [K02988]
  WJ16_09595: 30S ribosomal protein S6 [K02990]
  WJ16_01350: 30S ribosomal protein S7 [K02992]
  WJ16_01440: 30S ribosomal protein S8 [K02994]
  WJ16_03015: 30S ribosomal protein S9 [K02996]
  rpsJ (WJ16_01365): 30S ribosomal protein S10 [K02946]
  WJ16_01490: 30S ribosomal protein S11 [K02948]
  WJ16_01345: 30S ribosomal protein S12 [K02950]
  WJ16_01485: 30S ribosomal protein S13 [K02952]
  WJ16_01435: 30S ribosomal protein S14 [K02954]
  WJ16_11725: 30S ribosomal protein S15 [K02956]
  rpsP (WJ16_04995): 30S ribosomal protein S16 [K02959]
  WJ16_01415: 30S ribosomal protein S17 [K02961]
  WJ16_09585: 30S ribosomal protein S18 [K02963]
  WJ16_01390: 30S ribosomal protein S19 [K02965]
  WJ16_13100: 30S ribosomal protein S20 [K02968]
  WJ16_00830: 30S ribosomal protein S21 [K02970]
  WJ16_20535: 30S ribosomal protein S21 [K02970]
  WJ16_23535: 30S ribosomal protein S21 [K02970]
  WJ16_01315: 50S ribosomal protein L1 [K02863]
  WJ16_01385: 50S ribosomal protein L2 [K02886]
  WJ16_01370: 50S ribosomal protein L3 [K02906]
  WJ16_01375: 50S ribosomal protein L4 [K02926]
  WJ16_01430: 50S ribosomal protein L5 [K02931]
  WJ16_01445: 50S ribosomal protein L6 [K02933]
  WJ16_09580: 50S ribosomal protein L9 [K02939]
  WJ16_01320: 50S ribosomal protein L10 [K02864]
  WJ16_01310: 50S ribosomal protein L11 [K02867]
  rplL (WJ16_01325): 50S ribosomal protein L7/L12 [K02935]
  WJ16_03010: 50S ribosomal protein L13 [K02871]
  WJ16_01420: 50S ribosomal protein L14 [K02874]
  WJ16_01465: 50S ribosomal protein L15 [K02876]
  WJ16_01405: 50S ribosomal protein L16 [K02878]
  WJ16_01505: 50S ribosomal protein L17 [K02879]
  WJ16_01450: 50S ribosomal protein L18 [K02881]
  WJ16_05010: 50S ribosomal protein L19 [K02884]
  rplT (WJ16_07145): 50S ribosomal protein L20 [K02887]
  WJ16_02530: 50S ribosomal protein L21 [K02888]
  WJ16_01395: 50S ribosomal protein L22 [K02890]
  rplW (WJ16_01380): 50S ribosomal protein L23 [K02892]
  rplX (WJ16_01425): 50S ribosomal protein L24 [K02895]
  WJ16_14285: 50S ribosomal protein L25 [K02897]
  rpmA (WJ16_02535): 50S ribosomal protein L27 [K02899]
  rpmB (WJ16_12860): 50S ribosomal protein L28 [K02902]
  WJ16_01410: 50S ribosomal protein L29 [K02904]
  WJ16_01460: 50S ribosomal protein L30 [K02907]
  rpmE2 (WJ16_09395): 50S ribosomal protein L31 type B [K02909]
  rpmF (WJ16_05245): 50S ribosomal protein L32 [K02911]
  rpmG (WJ16_12865): 50S ribosomal protein L33 [K02913]
  WJ16_16070: 50S ribosomal protein L34 [K02914]
  WJ16_07140: 50S ribosomal protein L35 [K02916]
  WJ16_01480: 50S ribosomal protein L36 [K02919]
